# Proteasome - Halorussus limi
KEGG pathway halx03050
Organism: Halorussus limi (Prokaryotes > Archaea > Methanobacteriota > Halorussus)
Genes are placed on KEGG's reference pathway by orthology. The organism may not use every step.
Class: Genetic Information Processing > Folding, sorting and degradation

Genes
M0R89_04525: proteasome-activating nucleotidase [K03420]
M0R89_16280: proteasome-activating nucleotidase [K03420]
psmA (M0R89_00995): archaeal proteasome endopeptidase complex subunit alpha [K03432; EC 3.4.25.1]
psmA (M0R89_01530): archaeal proteasome endopeptidase complex subunit alpha [K03432; EC 3.4.25.1]
M0R89_01535: proteasome subunit beta [K03433; EC 3.4.25.1]
psmB (M0R89_16415): archaeal proteasome endopeptidase complex subunit beta [K03433; EC 3.4.25.1]
M0R89_18745: 20S proteasome subunit A/B [K03433; EC 3.4.25.1]
